Propanoate degradation in Paenibacillus sacheonensis

Class: Organic acid metabolism. Proteins placed by automatic annotation (unreviewed entries).

Member: methylisocitrate lyase (EC 4.1.3.30). Genes: prpB (GT003_05830, A0A7X4YLC6)
  (2S,3R)-3-hydroxybutane-1,2,3-tricarboxylate = pyruvate + succinate [RHEA:16809]
